Organism: Pisum sativum
Source: MapMan bin assignment (PLAZA 5.0)

Assembly GTPase (1):
Psat7g204840

Factor (1):
Psat6g032480

Factor (1):
Psat6g114680

Elongation-factor-like regulatory GTPase (1):
Psat4g027720

Factor (1):
Psat1g039480

Factor (1):
Psat5g165320

Factor (1):
Psat7g029680

Assembly factor (2):
Psat6g111600, Psat1g114800

MapMan bin: Protein biosynthesis > ribosome biogenesis > large ribosomal subunit (LSU) > LSU processome > 60S ribosomal subunit cytoplasmic maturation
Identifier: 17.1.2.2.3
Parent bin: Protein biosynthesis > ribosome biogenesis > large ribosomal subunit (LSU) > LSU processome
Child terms with annotated genes: Protein biosynthesis > ribosome biogenesis > large ribosomal subunit (LSU) > LSU processome > 60S ribosomal subunit cytoplasmic maturation > ribosome assembly GTPase (LSG1) (1); Protein biosynthesis > ribosome biogenesis > large ribosomal subunit (LSU) > LSU processome > 60S ribosomal subunit cytoplasmic maturation > maturation factor (REIL) (1); Protein biosynthesis > ribosome biogenesis > large ribosomal subunit (LSU) > LSU processome > 60S ribosomal subunit cytoplasmic maturation > maturation factor (NSA2) (1); Protein biosynthesis > ribosome biogenesis > large ribosomal subunit (LSU) > LSU processome > 60S ribosomal subunit cytoplasmic maturation > elongation-factor-like regulatory GTPase (Efl1) (1); Protein biosynthesis > ribosome biogenesis > large ribosomal subunit (LSU) > LSU processome > 60S ribosomal subunit cytoplasmic maturation > maturation factor (Sdo1) (1); Protein biosynthesis > ribosome biogenesis > large ribosomal subunit (LSU) > LSU processome > 60S ribosomal subunit cytoplasmic maturation > maturation factor (OLI2) (1); Protein biosynthesis > ribosome biogenesis > large ribosomal subunit (LSU) > LSU processome > 60S ribosomal subunit cytoplasmic maturation > maturation factor (GDP1) (1); Protein biosynthesis > ribosome biogenesis > large ribosomal subunit (LSU) > LSU processome > 60S ribosomal subunit cytoplasmic maturation > ribosome assembly factor (eIF6) (2)
